[NiFe] hydrogenase maturation in Anaerocolumna sedimenticola

Class: Protein modification. Proteins placed by automatic annotation (unreviewed entries).

Member. Genes: hypF (Ana3638_02060, A0A6P1TEV8)
  C-terminal L-cysteinyl-[HypE protein] + carbamoyl phosphate + ATP + H2O = C-terminal S-carboxamide-L-cysteinyl-[HypE protein] + AMP + phosphate + diphosphate + H(+) [RHEA:55636]
